Oxidoreductases: acting on superoxide as acceptor (EC 1.15) in the metabolic network rhea_SOYBN of Glycine max (Soybean) (Glycine hispida)

- superoxide dismutase: 2 superoxide + 2 H(+) <=> H2O2 + O2 [generic compartment 1]. Genes: SOD1 or SODB. EC 1.15.1.1
